Pathway: Peptidoglycan biosynthesis - Sellimonas caecigallum
KEGG pathway scag00550
Organism: Sellimonas caecigallum (Prokaryotes > Bacteria > Clostridia > Sellimonas)
The steps and any description are KEGG's general ones. This genome's genes are matched to them by orthology.
Only part of this genome's gene assignments is listed here.
Class: Metabolism > Glycan biosynthesis and metabolism

Peptidoglycan is a macromolecule made of long aminosugar strands cross-linked by short peptides. It forms the cell wall in bacteria surrounding the cytoplasmic membrane. The glycan strands are typically comprised of repeating N-acetylglucosamine (GlcNAc) and N-acetylmuramic acid (MurNAc) disaccharides. Each MurNAc is linked to a peptide of three to five amino acid residues. Disaccharide subunits are first assembled on the cytoplasmic side of the bacterial membrane on a polyisoprenoid anchor (lipid I and II). Polymerization of disaccharide subunits by transglycosylases and cross-linking of glycan strands by transpeptidases occur on the other side of the membrane. Bacterial cell wall biosynthesis inhibitors form a major class of antibiotics.

Reactions:
  UDP-N-acetyl-alpha-D-glucosamine => UDP-N-acetyl-3-(1-carboxyvinyl)-D-glucosamine. Phosphoenolpyruvate + UDP-N-acetyl-alpha-D-glucosamine <=> UDP-N-acetyl-3-(1-carboxyvinyl)-D-glucosamine + Orthophosphate (R00660, EC 2.5.1.7). Catalysed by UDP-N-acetylglucosamine 1-carboxyvinyltransferase: ACI3DM_07140.
  UDP-N-acetyl-3-(1-carboxyvinyl)-D-glucosamine => UDP-N-acetylmuramate. UDP-N-acetylmuramate + NAD+ <=> UDP-N-acetyl-3-(1-carboxyvinyl)-D-glucosamine + NADH + H+ (R03191, EC 1.3.1.98). Catalysed by UDP-N-acetylmuramate dehydrogenase: murB (ACI3DM_03940).
  UDP-N-acetylmuramate => UDP-N-acetylmuramoyl-L-alanine. ATP + UDP-N-acetylmuramate + L-Alanine <=> ADP + Orthophosphate + UDP-N-acetylmuramoyl-L-alanine (R03193, EC 6.3.2.8). Catalysed by UDP-N-acetylmuramate--alanine ligase: murC (ACI3DM_05580).
  UDP-N-acetylmuramoyl-L-alanine => UDP-N-acetylmuramoyl-L-alanyl-D-glutamate. ATP + UDP-N-acetylmuramoyl-L-alanine + D-Glutamate <=> ADP + Orthophosphate + UDP-N-acetylmuramoyl-L-alanyl-D-glutamate (R02783, EC 6.3.2.9). Catalysed by UDP-N-acetylmuramoylalanine--D-glutamate ligase: murD (ACI3DM_02130).
  UDP-N-acetylmuramoyl-L-alanyl-gamma-D-glutamyl-L-lysine + D-Alanyl-D-alanine => UDPMurNAc(oyl-L-Ala-D-gamma-Glu-L-Lys-D-Ala-D-Ala). ATP + UDP-N-acetylmuramoyl-L-alanyl-gamma-D-glutamyl-L-lysine + D-Alanyl-D-alanine <=> ADP + Orthophosphate + UDPMurNAc(oyl-L-Ala-D-gamma-Glu-L-Lys-D-Ala-D-Ala) (R04573, EC 6.3.2.10). Catalysed by UDP-N-acetylmuramoyl-tripeptide--D-alanyl-D-alanine ligase: murF (ACI3DM_04075).
  UDPMurNAc(oyl-L-Ala-D-gamma-Glu-L-Lys-D-Ala-D-Ala) + di-trans,poly-cis-Undecaprenyl phosphate => MurAc(oyl-L-Ala-D-gamma-Glu-L-Lys-D-Ala-D-Ala)-diphospho-undecaprenol. UDPMurNAc(oyl-L-Ala-D-gamma-Glu-L-Lys-D-Ala-D-Ala) + di-trans,poly-cis-Undecaprenyl phosphate <=> UMP + MurAc(oyl-L-Ala-D-gamma-Glu-L-Lys-D-Ala-D-Ala)-diphospho-undecaprenol (R05629, EC 2.7.8.13). Catalysed by phospho-N-acetylmuramoyl-pentapeptide-transferase: mraY (ACI3DM_02135).
  UDP-N-acetylmuramoyl-L-alanyl-D-glutamate => UDP-N-acetylmuramoyl-L-alanyl-gamma-D-glutamyl-meso-2,6-diaminopimelate. ATP + UDP-N-acetylmuramoyl-L-alanyl-D-glutamate + meso-2,6-Diaminoheptanedioate <=> ADP + Orthophosphate + UDP-N-acetylmuramoyl-L-alanyl-gamma-D-glutamyl-meso-2,6-diaminopimelate (R02788, EC 6.3.2.13). Catalysed by UDP-N-acetylmuramoyl-L-alanyl-D-glutamate--2,6-diaminopimelate ligase: ACI3DM_02675.
  UDP-N-acetylmuramoyl-L-alanyl-gamma-D-glutamyl-meso-2,6-diaminopimelate + D-Alanyl-D-alanine => UDP-N-acetylmuramoyl-L-alanyl-D-glutamyl-6-carboxy-L-lysyl-D-alanyl-D-alanine. ATP + UDP-N-acetylmuramoyl-L-alanyl-gamma-D-glutamyl-meso-2,6-diaminopimelate + D-Alanyl-D-alanine <=> ADP + Orthophosphate + UDP-N-acetylmuramoyl-L-alanyl-D-glutamyl-6-carboxy-L-lysyl-D-alanyl-D-alanine (R04617, EC 6.3.2.10). Catalysed by UDP-N-acetylmuramoyl-tripeptide--D-alanyl-D-alanine ligase: murF.
  UDP-N-acetylmuramoyl-L-alanyl-D-glutamyl-6-carboxy-L-lysyl-D-alanyl-D-alanine + di-trans,poly-cis-Undecaprenyl phosphate => Undecaprenyl-diphospho-N-acetylmuramoyl-L-alanyl-D-glutamyl-meso-2,6-diaminopimeloyl-D-alanyl-D-alanine. UDP-N-acetylmuramoyl-L-alanyl-D-glutamyl-6-carboxy-L-lysyl-D-alanyl-D-alanine + di-trans,poly-cis-Undecaprenyl phosphate <=> UMP + Undecaprenyl-diphospho-N-acetylmuramoyl-L-alanyl-D-glutamyl-meso-2,6-diaminopimeloyl-D-alanyl-D-alanine (R05630, EC 2.7.8.13). Catalysed by phospho-N-acetylmuramoyl-pentapeptide-transferase: mraY.
  UDP-N-acetyl-3-(1-carboxyvinyl)-D-glucosamine => UDP-N-acetylmuramate. UDP-N-acetylmuramate + NADP+ <=> UDP-N-acetyl-3-(1-carboxyvinyl)-D-glucosamine + NADPH + H+ (R03192, EC 1.3.1.98). Catalysed by UDP-N-acetylmuramate dehydrogenase: murB.
  D-Alanine <=> D-Alanyl-D-alanine. ATP + 2 D-Alanine <=> ADP + Orthophosphate + D-Alanyl-D-alanine (R01150, EC 6.3.2.4). Catalysed by D-alanine-D-alanine ligase: ACI3DM_04070.
  di-trans,poly-cis-Undecaprenyl diphosphate => di-trans,poly-cis-Undecaprenyl phosphate. di-trans,poly-cis-Undecaprenyl diphosphate + H2O <=> di-trans,poly-cis-Undecaprenyl phosphate + Orthophosphate (R05627, EC 3.6.1.27). Catalysed by undecaprenyl-diphosphatase: ACI3DM_08280.

Other genes on the map:
  ACI3DM_11245: peptidoglycan D,D-transpeptidase FtsI family protein [K05364]
  ACI3DM_10840: D-alanyl-D-alanine carboxypeptidase family protein [K07258; EC 3.4.16.4]
  ACI3DM_07025: M15 family metallopeptidase [K07260; EC 3.4.17.14]
  ACI3DM_02140: peptidoglycan D,D-transpeptidase FtsI family protein [K08384]
